Organism: Ferribacterium limneticum 77, genome GCF_020510565.1 (Betaproteobacteria); 15 of 15 orthologous groups of one pathway present.

- AccA, Acetyl-CoA carboxylase alpha subunit (COG0825; EC 6.4.1.2): KI610_RS04445 (WP_226497467.1, 322 aa)
  hydrogencarbonate + acetyl-CoA + ATP = malonyl-CoA + ADP + phosphate + H(+)
- AccB, Biotin carboxyl carrier protein (COG0511): KI610_RS18680 (WP_226496440.1, 150 aa)
- AccC, Biotin carboxylase (COG0439; EC 6.3.4.14): KI610_RS18675 (WP_226496439.1, 452 aa)
  N(6)-biotinyl-L-lysyl-[protein] + hydrogencarbonate + ATP = N(6)-carboxybiotinyl-L-lysyl-[protein] + ADP + phosphate + H(+)
- AccD, Acetyl-CoA carboxylase beta subunit (COG0777; EC 6.4.1.2): KI610_RS04660 (WP_226497507.1, 289 aa), KI610_RS19055 (WP_226496510.1, 300 aa)
  hydrogencarbonate + acetyl-CoA + ATP = malonyl-CoA + ADP + phosphate + H(+)
- FabD, Malonyl CoA-acyl carrier protein transacylase (COG0331; EC 2.3.1.39): KI610_RS11620 (WP_226495130.1, 308 aa), KI610_RS19035 (WP_226496506.1, 304 aa)
  holo-[ACP] + malonyl-CoA = malonyl-[ACP] + CoA
- FabH, 3-oxoacyl-[acyl-carrier-protein] synthase III (COG0332; EC 2.3.1.41;EC 2.3.1.180): KI610_RS11030 (WP_226495025.1, 387 aa), KI610_RS11615 (WP_226495129.1, 319 aa)
  a fatty acyl-[ACP] + malonyl-[ACP] + H(+) = a 3-oxoacyl-[ACP] + holo-[ACP] + CO2; malonyl-[ACP] + acetyl-CoA + H(+) = 3-oxobutanoyl-[ACP] + CO2 + CoA
- FabG, 3-oxoacyl-[acyl-carrier-protein] reductase (COG1028; EC 1.1.1.100): KI610_RS03745 (WP_226497350.1, 255 aa), KI610_RS05205 (WP_226497607.1, 227 aa), KI610_RS11625 (WP_226495131.1, 246 aa), KI610_RS13390 (WP_226495460.1, 258 aa), KI610_RS13420 (WP_226495466.1, 258 aa), KI610_RS13490 (WP_226495480.1, 264 aa), KI610_RS13570 (WP_226495493.1, 277 aa), KI610_RS13640 (WP_226495507.1, 250 aa), KI610_RS14500 (WP_226400017.1, 247 aa), KI610_RS14505 (WP_226495673.1, 246 aa), KI610_RS15540 (WP_226495869.1, 264 aa), KI610_RS19900 (WP_226496668.1, 239 aa)
  a (3R)-hydroxyacyl-[ACP] + NADP(+) = a 3-oxoacyl-[ACP] + NADPH + H(+)
- FabA, 3-hydroxymyristoyl/3-hydroxydecanoyl-[acyl carrier protein] dehydratase (COG0764; EC 4.2.1.59): KI610_RS12665 (WP_226399761.1, 144 aa), KI610_RS19835 (WP_226496655.1, 101 aa)
  a (3R)-hydroxyacyl-[ACP] = a (2E)-enoyl-[ACP] + H2O
- FabI, Enoyl-[acyl-carrier-protein] reductase (COG0623; EC 1.3.1.9): KI610_RS05080 (WP_226498509.1, 257 aa), KI610_RS11800 (WP_226495159.1, 265 aa), KI610_RS13470 (WP_226495476.1, 265 aa), KI610_RS13525 (WP_226495487.1, 54 aa)
  a 2,3-saturated acyl-[ACP] + NAD(+) = a (2E)-enoyl-[ACP] + NADH + H(+)
- FabB, 3-oxoacyl-[acyl-carrier-protein] synthase (COG0304; EC 2.3.1.41): KI610_RS11000 (WP_226495019.1, 360 aa), KI610_RS11635 (WP_226495132.1, 411 aa), KI610_RS19815 (WP_226496651.1, 416 aa), KI610_RS19885 (WP_226496665.1, 396 aa)
  a fatty acyl-[ACP] + malonyl-[ACP] + H(+) = a 3-oxoacyl-[ACP] + holo-[ACP] + CO2
- PaaJ, Acetyl-CoA acetyltransferase (COG0183; EC 2.3.1.9): KI610_RS00555 (WP_226496790.1, 396 aa), KI610_RS07970 (WP_226498112.1, 393 aa), KI610_RS09275 (WP_226498359.1, 426 aa), KI610_RS09295 (WP_226498363.1, 399 aa), KI610_RS13220 (WP_226495428.1, 400 aa)
  2 acetyl-CoA = acetoacetyl-CoA + CoA
- FadB, 3-hydroxyacyl-CoA dehydrogenase (COG1250; EC 1.1.1.35): KI610_RS09280 (WP_226498360.1, 633 aa), KI610_RS09290 (WP_226498362.1, 799 aa), KI610_RS13225 (WP_226495429.1, 509 aa)
  a (3S)-3-hydroxyacyl-CoA + NAD(+) = a 3-oxoacyl-CoA + NADH + H(+)
- CaiD, Enoyl-CoA hydratase/carnithine racemase (COG1024; EC 4.2.1.17;EC 4.2.1.149): KI610_RS00520 (WP_226496783.1, 262 aa), KI610_RS00925 (WP_226496859.1, 257 aa), KI610_RS06430 (WP_226497832.1, 273 aa), KI610_RS09280 (WP_226498360.1, 633 aa), KI610_RS09290 (WP_226498362.1, 799 aa), KI610_RS13230 (WP_226495430.1, 256 aa), KI610_RS17035 (WP_226496138.1, 262 aa), KI610_RS18780 (WP_226496460.1, 559 aa), KI610_RS19025 (WP_226496505.1, 258 aa)
  (1) a 4-saturated-(3S)-3-hydroxyacyl-CoA = a (3E)-enoyl-CoA + H2O. (2) a (3S)-3-hydroxyacyl-CoA = a (2E)-enoyl-CoA + H2O; (R)-carnitinyl-CoA = crotonobetainyl-CoA + H2O
- CaiA, Acyl-CoA dehydrogenase (COG1960; EC 1.3.99.-): KI610_RS00545 (WP_226496788.1, 378 aa), KI610_RS00565 (WP_226496792.1, 390 aa), KI610_RS01215 (WP_226496910.1, 592 aa), KI610_RS09270 (WP_226498358.1, 784 aa), KI610_RS09320 (WP_226498368.1, 597 aa), KI610_RS13255 (WP_226495434.1, 386 aa), KI610_RS13260 (WP_226495435.1, 396 aa), KI610_RS16165 (WP_226495977.1, 593 aa), KI610_RS17140 (WP_226496158.1, 391 aa)
- AcpP, Acyl carrier protein (COG0236): KI610_RS09390 (WP_226498381.1, 2512 aa), KI610_RS10035 (WP_226494847.1, 88 aa), KI610_RS11630 (WP_066883607.1, 78 aa), KI610_RS19810 (WP_226496650.1, 79 aa), KI610_RS19820 (WP_226496652.1, 94 aa)

Pathway or system: Fatty acids biosynthesis.
